Path2Models BMID000000142642: Terpenoid backbone biosynthesis
Organism: Methylocystis sp. (strain SC2)
14 reactions and 12 genes.
The model assigns no subsystems; reactions are grouped by the KEGG pathway of their KEGG reaction, so a group may be only a fragment of its pathway. Arrows are two-way because the pipeline did not curate directions.

1. Acetyl-CoA:acetyl-CoA C-acetyltransferase (MNXR341_i), EC 2.3.1.16, 2.3.1.9
   CoA + acetoacetyl-CoA(4-) <-> 2 acetyl-CoA(4-)  (intracellular)
   Genes: BN69_1000 or BN69_3068 or BN69_3358

2. 1-Deoxy-D-xylulose-5-phosphate pyruvate-lyase (carboxylating) (MNXR1819_i), EC 2.2.1.7
   H(+) + pyruvate + D-glyceraldehyde 3-phosphate <-> CO(2) + 1-deoxy-D-xylulose 5-phosphate(2-)  (intracellular)
   Genes: BN69_2310

3. 1-Deoxy-D-xylulose-5-phosphate isomeroreductase (MNXR1818_i), EC 1.1.1.267
   H(+) + NADPH + 1-deoxy-D-xylulose 5-phosphate(2-) <-> 2-C-methyl-D-erythritol 4-phosphate(2-) + NADP(+)  (intracellular)
   Genes: BN69_3140

4. CTP: 2-C-Methyl-D-erythritol 4-phosphate cytidylyltransferase (MNXR3483_i), EC 2.7.7.60
   H(+) + diphosphate(3-) + 4-CDP-2-C-methyl-D-erythritol(2-) <-> H(+) + 2-C-methyl-D-erythritol 4-phosphate(2-) + CTP(3-)  (intracellular)
   Genes: BN69_0220

5. dimethyallyl diphosphate:NADP+ oxidoreductase (MNXR57608_i), EC 1.17.1.2
   Dimethylallyl diphosphate + H2O + NADP(+) <-> H(+) + NADPH + 1-hydroxy-2-methyl-2-(E)-butenyl 4-diphosphate  (intracellular)
   Genes: BN69_0632

6. (E)-4-hydroxy-3-methylbut-2-en-1-yl-diphosphate:oxidized ferredoxin oxidoreductase (hydrating) (MNXR57061_i), EC 1.17.7.1
   H(+) + 2-C-methyl-D-erythritol 2,4-cyclic diphosphate(2-) + 2 reduced ferredoxin <-> 2 oxidized ferredoxin + H2O + 1-hydroxy-2-methyl-2-(E)-butenyl 4-diphosphate  (intracellular)
   Genes: BN69_2272

7. R08210 (MNXR55241_i), EC 1.17.1.2
   Dimethylallyl diphosphate + H2O + NAD(+) <-> H(+) + NADH(2-) + 1-hydroxy-2-methyl-2-(E)-butenyl 4-diphosphate  (intracellular)
   Genes: BN69_0632

8. isopentenyl-diphosphate:NAD(P)+ oxidoreductase (MNXR57060_i), EC 1.17.1.2
   H2O + NADP(+) + Isopentenyl diphosphate <-> H(+) + NADPH + 1-hydroxy-2-methyl-2-(E)-butenyl 4-diphosphate  (intracellular)
   Genes: BN69_0632

9. isopentenyl-diphosphate:NAD+ oxidoreductase (MNXR55660_i), EC 1.17.1.2
   H2O + NAD(+) + Isopentenyl diphosphate <-> H(+) + NADH(2-) + 1-hydroxy-2-methyl-2-(E)-butenyl 4-diphosphate  (intracellular)
   Genes: BN69_0632

10. ATP:4-(Cytidine 5'-diphospho)-2-C-methyl-D-erythritol 2-phosphotransferase (MNXR1102_i), EC 2.7.1.148
   H(+) + 4-CDP-2-C-methyl-D-erythritol 2-phosphate + ADP <-> 4-CDP-2-C-methyl-D-erythritol(2-) + ATP  (intracellular)
   Genes: BN69_0385

11. 2-Phospho-4-(cytidine 5'-diphospho)-2-C-methyl-D-erythritol CMP-lyase (cyclizing) (MNXR3474_i), EC 4.6.1.12
   4-CDP-2-C-methyl-D-erythritol 2-phosphate <-> 2-C-methyl-D-erythritol 2,4-cyclic diphosphate(2-) + CMP  (intracellular)
   Genes: BN69_0220

12. (2E,6E)-farnesyl-diphosphate:isopentenyl-diphosphate cistransferase (adding 8 isopentenyl units) (MNXR55990_i), EC 2.5.1.31
   Farnesyl diphosphate + 8 Isopentenyl diphosphate <-> 8 diphosphate(3-) + Undecaprenyl diphosphate  (intracellular)
   Genes: BN69_3138

13. (2E,6E)-farnesyl-diphosphate:isopentenyl-diphosphate farnesyltranstransferase (adding 5 isopentenyl units) (MNXR55805_i), EC 2.5.1.90
   Farnesyl diphosphate + 5 Isopentenyl diphosphate <-> 5 diphosphate(3-) + all-trans-Octaprenyl diphosphate  (intracellular)
   Genes: BN69_2997

14. CAAX protease (MNXR61243_i), EC 3.4.22.-, 3.4.24.84
   H2O + S-Farnesyl protein <-> a peptide + Protein C-terminal S-farnesyl-L-cysteine  (intracellular)
   Genes: BN69_3169

Genes: BN69_1000, BN69_3068, BN69_3358, BN69_2310, BN69_3140, BN69_0220, BN69_0385, BN69_2272, BN69_0632, BN69_3138, BN69_2997, BN69_3169